Glycolysis in Haloarcula rubripromontorii

Class: Carbohydrate degradation. Proteins placed by automatic annotation (unreviewed entries).

Sub-pathway: D-glyceraldehyde 3-phosphate and glycerone phosphate from D-glucose
Step 2 of 4: glucose-6-phosphate isomerase (EC 5.3.1.9). Genes: pgi (AMS69_02045, A0A0M9AP70)
  alpha-D-glucose 6-phosphate = beta-D-fructose 6-phosphate [RHEA:11816]

Sub-pathway: D-glyceraldehyde 3-phosphate from glycerone phosphate
Step 1 of 1: triose-phosphate isomerase (EC 5.3.1.1). Genes: tpiA (AMS69_12460, A0A0N0BN93)
  D-glyceraldehyde 3-phosphate = dihydroxyacetone phosphate [RHEA:18585]

Sub-pathway: pyruvate from D-glyceraldehyde 3-phosphate
Step 1 of 5: glyceraldehyde-3-phosphate dehydrogenase (phosphorylating) (EC 1.2.1.12); glyceraldehyde-3-phosphate dehydrogenase (NAD(P)(+)) (phosphorylating) (EC 1.2.1.59). Genes: gap (AMS69_05810, A0A0M9AM30)
  D-glyceraldehyde 3-phosphate + phosphate + NAD(+) = (2R)-3-phospho-glyceroyl phosphate + NADH + H(+) [RHEA:10300]
  D-glyceraldehyde 3-phosphate + phosphate + NADP(+) = (2R)-3-phospho-glyceroyl phosphate + NADPH + H(+) [RHEA:10296]
Step 2 of 5: phosphoglycerate kinase (EC 2.7.2.3). Genes: pgk (AMS69_05290, A0A0M9AKK3)
  (2R)-3-phosphoglycerate + ATP = (2R)-3-phospho-glyceroyl phosphate + ADP [RHEA:14801]
Step 3 of 5: phosphoglycerate mutase (2,3-diphosphoglycerate-dependent) (EC 5.4.2.11); phosphoglycerate mutase (2,3-diphosphoglycerate-independent) (EC 5.4.2.12). Genes: gpmI (AMS69_01135, A0A0N0BPV5)
  (2R)-2-phosphoglycerate = (2R)-3-phosphoglycerate [RHEA:15901]
Step 4 of 5: phosphopyruvate hydratase (EC 4.2.1.11). Genes: eno (AMS69_00160, A0A0N0BPS0)
  (2R)-2-phosphoglycerate = phosphoenolpyruvate + H2O [RHEA:10164]
Step 5 of 5: pyruvate kinase (EC 2.7.1.40). Genes: AMS69_09920 (A0A0M9ALG0)
  pyruvate + ATP = phosphoenolpyruvate + ADP + H(+) [RHEA:18157]
